# Photosynthesis > photophosphorylation > photosystem II > photosynthetic acclimation > non-photochemical quenching (NPQ) > qE/qZ-type quenching > regulatory protein (FLAP1)

Organism: Durio zibethinus
Source: MapMan bin assignment (PLAZA 5.0)

Genes assigned to this bin (3):
- Duzib128G0462
- Duzib151G0609
- Duzib177G0067

Identifier: 1.1.1.5.3.1.4
Parent bin: Photosynthesis > photophosphorylation > photosystem II > photosynthetic acclimation > non-photochemical quenching (NPQ) > qE/qZ-type quenching
